# Protein export - Nitrosopumilus ureiphilus
KEGG pathway nue03060
Organism: Nitrosopumilus ureiphilus (Prokaryotes > Archaea > Nitrososphaerota > Nitrosopumilus)
Derived from the reference map by orthology, which does not show that the pathway is active here.
Class: Genetic Information Processing > Folding, sorting and degradation

The protein export is the active transport of proteins from the cytoplasm to the exterior of the cell, or to the periplasmic compartment in Gram-negative bacteria. The sec dependent pathway is the general protein export system that transports newly synthesized proteins into or across the cell membrane. The translocation channel is formed from a conserved trimeric membrane protein complex, called the Sec61/SecY complex. The twin-arginine translocation (Tat) pathway is another protein transport system that transports folded proteins in bacteria, archaea, and chloroplasts. Many Tat systems comprise three functionally different membrane proteins, TatA, TatB, and TatC, but TatA and TatE seem to have overlapping functions, with TatA having by far the more important role.

Genes
- secY (C5F50_02855): preprotein translocase subunit SecY [K03076]
- C5F50_04010: signal recognition particle protein [K03106; EC 3.6.5.4]
- ffs (C5F50_00535): signal recognition particle sRNA [K01983]
- ftsY (C5F50_02825): signal recognition particle-docking protein FtsY [K03110]
- C5F50_02780: protein translocase SEC61 complex subunit gamma [K07342]
- C5F50_03780: hypothetical protein [K03105]
- C5F50_05810: translocase [K03116]
- C5F50_09850: translocase [K03116]
- tatC (C5F50_05815): twin-arginine translocase subunit TatC [K03118]
- C5F50_01335: signal peptidase I [K13280; EC 3.4.21.89]
- C5F50_05935: signal peptidase I [K13280; EC 3.4.21.89]
